streptorubin B biosynthesis in Chrysoparadoxa australica
Subsystem of phaeogem Chrysoparadoxa australica, a genome-scale metabolic model of Chrysoparadoxa australica. It holds 20 reactions and 73 genes.

1. beta-ketoacyl-ACP synthase (2)
   acetyl-CoA + a malonyl-[acp] + H+ → an acetoacetyl-[acp] + coenzyme A + CO2  (cytosol)
   Genes: (C_australica_Contig_20975_1_1 and C_australica_Contig_630_2_3) or (C_australica_Contig_12995_1_1) or (C_australica_Contig_20975_1_1)

2. acetoacetyl-[acyl-carrier protein] reductase
   NADPH + H+ + an acetoacetyl-[acp] → a (3R)-3-hydroxybutanoyl-[acp] + NADP+  (cytosol)
   Genes: (C_australica_Contig_13338_1_1) or (C_australica_Contig_12421_1_1 and C_australica_Contig_19975_1_1) or (C_australica_Contig_10829_1_1 and C_australica_Contig_21303_1_1 and C_australica_Contig_13497_1_1 and C_australica_Contig_19427_1_1) or (C_australica_Contig_3231_1_1 and C_australica_Contig_3933_1_1 and C_australica_Contig_10204_1_1 and C_australica_Contig_8597_1_1) or (C_australica_Contig_4664_1_1) or (C_australica_Contig_516_3_2) or (C_australica_Contig_75_16_2 and C_australica_Contig_15459_1_1) or (C_australica_Contig_92_6_1) or (C_australica_Contig_302_14_2) or (C_australica_Contig_1289_1_3) or (C_australica_Contig_1488_2_1) or (C_australica_Contig_1133_3_5) or (C_australica_Contig_92_6_1 and C_australica_Contig_92_5_1) or (C_australica_Contig_10829_1_1 and C_australica_Contig_21303_1_1 and C_australica_Contig_19427_1_1) or (C_australica_Contig_227_12_1) or (C_australica_Contig_681_8_2) or (C_australica_Contig_10538_1_1) or (C_australica_Contig_8100_1_1) or (C_australica_Contig_1712_5_1) or (C_australica_Contig_16054_1_1) or (C_australica_Contig_2506_2_1) or (C_australica_Contig_4439_2_1)

3. (3R)-3-hydroxybutanoyl-[acyl-carrier-protein] hydratase
   a (3R)-3-hydroxybutanoyl-[acp] → H2O + a (2E)-but-2-enoyl-[acp]  (cytosol)
   Genes: (C_australica_Contig_9_8_1) or (C_australica_Contig_17456_1_1) or (C_australica_Contig_21493_1_1) or (C_australica_Contig_6108_2_1)

4. crotonyl-[acp] reductase
   a (2E)-but-2-enoyl-[acp] + NADH + H+ → a butanoyl-[acp] + NAD+  (cytosol)
   Genes: (C_australica_Contig_1136_4_1) or (C_australica_Contig_703_1_1) or (C_australica_Contig_20814_1_1) or (C_australica_Contig_17286_1_1) or (C_australica_Contig_331_4_4 and C_australica_Contig_17286_1_1 and C_australica_Contig_703_1_1) or (C_australica_Contig_4428_2_1)

5. 3-oxo-hexanoyl-[acyl-carrier protein] synthase
   a butanoyl-[acp] + a malonyl-[acp] + H+ → CO2 + a soluble [acyl-carrier protein] + a 3-oxohexanoyl-[acp]  (cytosol)
   Genes: (C_australica_Contig_688_6_2) or (C_australica_Contig_774_1_2) or (C_australica_Contig_630_1_1) or (C_australica_Contig_17660_1_1) or (C_australica_Contig_630_1_1 and C_australica_Contig_774_1_2) or (C_australica_Contig_1921_1_1) or (C_australica_Contig_11353_1_1) or (C_australica_Contig_10880_1_1) or (C_australica_Contig_171_17_1 and C_australica_Contig_29_27_1 and C_australica_Contig_1432_2_1 and C_australica_Contig_17695_1_1 and C_australica_Contig_3146_1_1 and C_australica_Contig_2017_1_1 and C_australica_Contig_2083_1_1 and C_australica_Contig_1963_1_1 and C_australica_Contig_1309_1_1 and C_australica_Contig_1823_1_1 and C_australica_Contig_21544_1_1 and C_australica_Contig_1865_2_1 and C_australica_Contig_613_7_1 and C_australica_Contig_2759_1_1 and C_australica_Contig_4301_1_1 and C_australica_Contig_4418_1_1 and C_australica_Contig_762_2_1 and C_australica_Contig_2786_1_1 and C_australica_Contig_6273_1_1 and C_australica_Contig_2219_1_1) or (C_australica_Contig_1303_5_1) or (C_australica_Contig_3432_1_1) or (C_australica_Contig_11353_1_1 and C_australica_Contig_8594_1_1) or (C_australica_Contig_3698_2_1) or (C_australica_Contig_20975_1_1)

6. 3-hydroxyhexanoyl-[acyl-carrier protein] reductase
   a 3-oxohexanoyl-[acp] + NADPH + H+ → a (3R)-3-hydroxyhexanoyl-[acp] + NADP+  (cytosol)
   Genes: (C_australica_Contig_10829_1_1 and C_australica_Contig_21303_1_1 and C_australica_Contig_19427_1_1) or (C_australica_Contig_302_14_2) or (C_australica_Contig_516_3_2) or (C_australica_Contig_1488_2_1) or (C_australica_Contig_1289_1_3) or (C_australica_Contig_92_6_1) or (C_australica_Contig_227_12_1) or (C_australica_Contig_92_6_1 and C_australica_Contig_92_5_1) or (C_australica_Contig_681_8_2) or (C_australica_Contig_10829_1_1 and C_australica_Contig_21303_1_1 and C_australica_Contig_13497_1_1 and C_australica_Contig_19427_1_1) or (C_australica_Contig_13338_1_1) or (C_australica_Contig_12421_1_1 and C_australica_Contig_19975_1_1) or (C_australica_Contig_3231_1_1 and C_australica_Contig_3933_1_1 and C_australica_Contig_10204_1_1 and C_australica_Contig_8597_1_1) or (C_australica_Contig_4664_1_1) or (C_australica_Contig_75_16_2 and C_australica_Contig_15459_1_1) or (C_australica_Contig_1133_3_5) or (C_australica_Contig_10538_1_1) or (C_australica_Contig_8100_1_1) or (C_australica_Contig_1712_5_1) or (C_australica_Contig_16054_1_1) or (C_australica_Contig_2506_2_1) or (C_australica_Contig_4439_2_1)

7. (3R)-3-Hydroxybutanoyl-[acyl-carrier-protein] hydro-lyase
   a (3R)-3-hydroxyhexanoyl-[acp] → a (2E)-hex-2-enoyl-[acp] + H2O  (cytosol)
   Genes: (C_australica_Contig_9_8_1) or (C_australica_Contig_17456_1_1) or (C_australica_Contig_21493_1_1) or (C_australica_Contig_6108_2_1)

8. trans hex-2-enoyl-[acp]-reductase
   a (2E)-hex-2-enoyl-[acp] + NADH + H+ → a hexanoyl-[acp] + NAD+  (cytosol)
   Genes: (C_australica_Contig_1136_4_1) or (C_australica_Contig_703_1_1) or (C_australica_Contig_20814_1_1) or (C_australica_Contig_17286_1_1) or (C_australica_Contig_331_4_4 and C_australica_Contig_17286_1_1 and C_australica_Contig_703_1_1) or (C_australica_Contig_4428_2_1)

9. 3-oxo-octanoyl-[acyl-carrier protein] synthase
   a hexanoyl-[acp] + a malonyl-[acp] + H+ → a 3-oxooctanoyl-[acp] + CO2 + a soluble [acyl-carrier protein]  (cytosol)
   Genes: (C_australica_Contig_688_6_2) or (C_australica_Contig_11353_1_1) or (C_australica_Contig_774_1_2) or (C_australica_Contig_630_1_1) or (C_australica_Contig_10880_1_1) or (C_australica_Contig_171_17_1 and C_australica_Contig_29_27_1 and C_australica_Contig_1432_2_1 and C_australica_Contig_17695_1_1 and C_australica_Contig_3146_1_1 and C_australica_Contig_2017_1_1 and C_australica_Contig_2083_1_1 and C_australica_Contig_1963_1_1 and C_australica_Contig_1309_1_1 and C_australica_Contig_1823_1_1 and C_australica_Contig_21544_1_1 and C_australica_Contig_1865_2_1 and C_australica_Contig_613_7_1 and C_australica_Contig_2759_1_1 and C_australica_Contig_4301_1_1 and C_australica_Contig_4418_1_1 and C_australica_Contig_762_2_1 and C_australica_Contig_2786_1_1 and C_australica_Contig_6273_1_1 and C_australica_Contig_2219_1_1) or (C_australica_Contig_1303_5_1) or (C_australica_Contig_3432_1_1) or (C_australica_Contig_11353_1_1 and C_australica_Contig_8594_1_1) or (C_australica_Contig_17660_1_1) or (C_australica_Contig_630_1_1 and C_australica_Contig_774_1_2) or (C_australica_Contig_1921_1_1) or (C_australica_Contig_3698_2_1) or (C_australica_Contig_20975_1_1)

10. 3-oxo-octanoyl-[acyl-carrier protein] reductase
   a 3-oxooctanoyl-[acp] + NADPH + H+ → a (3R)-3-hydroxyoctanoyl-[acp] + NADP+  (cytosol)
   Genes: (C_australica_Contig_302_14_2) or (C_australica_Contig_516_3_2) or (C_australica_Contig_92_6_1 and C_australica_Contig_92_5_1) or (C_australica_Contig_1488_2_1) or (C_australica_Contig_227_12_1) or (C_australica_Contig_1289_1_3) or (C_australica_Contig_681_8_2) or (C_australica_Contig_92_6_1) or (C_australica_Contig_10829_1_1 and C_australica_Contig_21303_1_1 and C_australica_Contig_13497_1_1 and C_australica_Contig_19427_1_1) or (C_australica_Contig_13338_1_1) or (C_australica_Contig_12421_1_1 and C_australica_Contig_19975_1_1) or (C_australica_Contig_3231_1_1 and C_australica_Contig_3933_1_1 and C_australica_Contig_10204_1_1 and C_australica_Contig_8597_1_1) or (C_australica_Contig_4664_1_1) or (C_australica_Contig_75_16_2 and C_australica_Contig_15459_1_1) or (C_australica_Contig_1133_3_5) or (C_australica_Contig_10829_1_1 and C_australica_Contig_21303_1_1 and C_australica_Contig_19427_1_1) or (C_australica_Contig_10538_1_1) or (C_australica_Contig_8100_1_1) or (C_australica_Contig_1712_5_1) or (C_australica_Contig_16054_1_1) or (C_australica_Contig_2506_2_1) or (C_australica_Contig_4439_2_1)

11. (3R)-3-hydroxyoctanoyl-[acyl-carrier protein] hydro-lyase (oct-2-enoyl-[acyl-carrier protein]-forming)
   a (3R)-3-hydroxyoctanoyl-[acp] → a (2E)-oct-2-enoyl-[acp] + H2O  (cytosol)
   Genes: (C_australica_Contig_21493_1_1) or (C_australica_Contig_9_8_1) or (C_australica_Contig_17456_1_1) or (C_australica_Contig_6108_2_1)

12. trans oct-2-enoyl-[acp] reductase
   a (2E)-oct-2-enoyl-[acp] + NADH + H+ → an octanoyl-[acp] + NAD+  (cytosol)
   Genes: (C_australica_Contig_331_4_4 and C_australica_Contig_17286_1_1 and C_australica_Contig_703_1_1) or (C_australica_Contig_1136_4_1) or (C_australica_Contig_20814_1_1) or (C_australica_Contig_703_1_1) or (C_australica_Contig_17286_1_1) or (C_australica_Contig_4428_2_1)

13. 3-oxo-decanoyl-[acyl-carrier protein] synthase
   an octanoyl-[acp] + a malonyl-[acp] + H+ → a 3-oxodecanoyl-[acp] + CO2 + a soluble [acyl-carrier protein]  (cytosol)
   Genes: (C_australica_Contig_688_6_2) or (C_australica_Contig_11353_1_1) or (C_australica_Contig_630_1_1) or (C_australica_Contig_774_1_2) or (C_australica_Contig_11353_1_1 and C_australica_Contig_8594_1_1) or (C_australica_Contig_3432_1_1) or (C_australica_Contig_17660_1_1) or (C_australica_Contig_630_1_1 and C_australica_Contig_774_1_2) or (C_australica_Contig_1921_1_1) or (C_australica_Contig_3698_2_1) or (C_australica_Contig_20975_1_1)

14. 3-oxo-decanoyl-[acyl-carrier protein] reductase
   a 3-oxodecanoyl-[acp] + NADPH + H+ → a (3R)-3-hydroxydecanoyl-[acp] + NADP+  (cytosol)
   Genes: (C_australica_Contig_1133_3_5) or (C_australica_Contig_1289_1_3) or (C_australica_Contig_516_3_2) or (C_australica_Contig_1488_2_1) or (C_australica_Contig_302_14_2) or (C_australica_Contig_92_6_1 and C_australica_Contig_92_5_1) or (C_australica_Contig_92_6_1) or (C_australica_Contig_10829_1_1 and C_australica_Contig_21303_1_1 and C_australica_Contig_19427_1_1) or (C_australica_Contig_227_12_1) or (C_australica_Contig_10829_1_1 and C_australica_Contig_21303_1_1 and C_australica_Contig_13497_1_1 and C_australica_Contig_19427_1_1) or (C_australica_Contig_681_8_2) or (C_australica_Contig_13338_1_1) or (C_australica_Contig_12421_1_1 and C_australica_Contig_19975_1_1) or (C_australica_Contig_3231_1_1 and C_australica_Contig_3933_1_1 and C_australica_Contig_10204_1_1 and C_australica_Contig_8597_1_1) or (C_australica_Contig_4664_1_1) or (C_australica_Contig_75_16_2 and C_australica_Contig_15459_1_1) or (C_australica_Contig_10538_1_1) or (C_australica_Contig_8100_1_1) or (C_australica_Contig_1712_5_1) or (C_australica_Contig_16054_1_1) or (C_australica_Contig_2506_2_1) or (C_australica_Contig_4439_2_1)

15. (3R)-3-hydroxydecanoyl-[acyl-carrier protein] hydro-lyase
   a (3R)-3-hydroxydecanoyl-[acp] → a (2E)-dec-2-enoyl-[acp] + H2O  (cytosol)
   Genes: (C_australica_Contig_9_8_1) or (C_australica_Contig_17456_1_1) or (C_australica_Contig_21493_1_1) or (C_australica_Contig_6108_2_1)

16. trans-Δ2-decenoyl-[acp]-reductase
   a (2E)-dec-2-enoyl-[acp] + NADH + H+ → a decanoyl-[acp] + NAD+  (cytosol)
   Genes: (C_australica_Contig_703_1_1) or (C_australica_Contig_1136_4_1) or (C_australica_Contig_331_4_4 and C_australica_Contig_17286_1_1 and C_australica_Contig_703_1_1) or (C_australica_Contig_20814_1_1) or (C_australica_Contig_17286_1_1) or (C_australica_Contig_4428_2_1)

17. 3-oxo-dodecanoyl-[acyl-carrier protein] synthase
   a decanoyl-[acp] + a malonyl-[acp] + H+ → a 3-oxododecanoyl-[acp] + CO2 + a soluble [acyl-carrier protein]  (cytosol)
   Genes: (C_australica_Contig_630_1_1) or (C_australica_Contig_774_1_2) or (C_australica_Contig_688_6_2) or (C_australica_Contig_11353_1_1 and C_australica_Contig_8594_1_1) or (C_australica_Contig_3432_1_1) or (C_australica_Contig_17660_1_1) or (C_australica_Contig_630_1_1 and C_australica_Contig_774_1_2) or (C_australica_Contig_1921_1_1) or (C_australica_Contig_11353_1_1) or (C_australica_Contig_3698_2_1) or (C_australica_Contig_20975_1_1)

18. 3-oxo-dodecanoyl-[acyl-carrier protein] reductase
   a 3-oxododecanoyl-[acp] + NADPH + H+ → a (3R)-3-hydroxydodecanoyl-[acp] + NADP+  (cytosol)
   Genes: (C_australica_Contig_516_3_2) or (C_australica_Contig_1488_2_1) or (C_australica_Contig_10829_1_1 and C_australica_Contig_21303_1_1 and C_australica_Contig_19427_1_1) or (C_australica_Contig_1289_1_3) or (C_australica_Contig_1133_3_5) or (C_australica_Contig_302_14_2) or (C_australica_Contig_92_6_1) or (C_australica_Contig_227_12_1) or (C_australica_Contig_92_6_1 and C_australica_Contig_92_5_1) or (C_australica_Contig_10829_1_1 and C_australica_Contig_21303_1_1 and C_australica_Contig_13497_1_1 and C_australica_Contig_19427_1_1) or (C_australica_Contig_681_8_2) or (C_australica_Contig_13338_1_1) or (C_australica_Contig_12421_1_1 and C_australica_Contig_19975_1_1) or (C_australica_Contig_3231_1_1 and C_australica_Contig_3933_1_1 and C_australica_Contig_10204_1_1 and C_australica_Contig_8597_1_1) or (C_australica_Contig_4664_1_1) or (C_australica_Contig_75_16_2 and C_australica_Contig_15459_1_1) or (C_australica_Contig_10538_1_1) or (C_australica_Contig_8100_1_1) or (C_australica_Contig_1712_5_1) or (C_australica_Contig_16054_1_1) or (C_australica_Contig_2506_2_1) or (C_australica_Contig_4439_2_1)

19. (3R)-3-Hydroxybutanoyl-[acyl-carrier-protein] hydro-lyase
   a (3R)-3-hydroxydodecanoyl-[acp] → a (2E)-dodec-2-enoyl-[acp] + H2O  (cytosol)
   Genes: (C_australica_Contig_9_8_1) or (C_australica_Contig_17456_1_1) or (C_australica_Contig_21493_1_1) or (C_australica_Contig_6108_2_1)

20. trans dodec-2-enoyl-[acp] reductase
   a (2E)-dodec-2-enoyl-[acp] + NADH + H+ → a dodecanoyl-[acp] + NAD+  (cytosol)
   Genes: (C_australica_Contig_1136_4_1) or (C_australica_Contig_703_1_1) or (C_australica_Contig_20814_1_1) or (C_australica_Contig_17286_1_1) or (C_australica_Contig_331_4_4 and C_australica_Contig_17286_1_1 and C_australica_Contig_703_1_1) or (C_australica_Contig_4428_2_1)

Genes: C_australica_Contig_20975_1_1, C_australica_Contig_630_2_3, C_australica_Contig_12995_1_1, C_australica_Contig_9_8_1, C_australica_Contig_17456_1_1, C_australica_Contig_21493_1_1, C_australica_Contig_6108_2_1, C_australica_Contig_13338_1_1, C_australica_Contig_12421_1_1, C_australica_Contig_19975_1_1, C_australica_Contig_10829_1_1, C_australica_Contig_21303_1_1, C_australica_Contig_13497_1_1, C_australica_Contig_19427_1_1, C_australica_Contig_3231_1_1, C_australica_Contig_3933_1_1, C_australica_Contig_10204_1_1, C_australica_Contig_8597_1_1, C_australica_Contig_4664_1_1, C_australica_Contig_516_3_2, C_australica_Contig_75_16_2, C_australica_Contig_15459_1_1, C_australica_Contig_92_6_1, C_australica_Contig_302_14_2, C_australica_Contig_1289_1_3, C_australica_Contig_1488_2_1, C_australica_Contig_1133_3_5, C_australica_Contig_92_5_1, C_australica_Contig_227_12_1, C_australica_Contig_681_8_2, C_australica_Contig_10538_1_1, C_australica_Contig_8100_1_1, C_australica_Contig_1712_5_1, C_australica_Contig_16054_1_1, C_australica_Contig_2506_2_1, C_australica_Contig_4439_2_1, C_australica_Contig_688_6_2, C_australica_Contig_774_1_2, C_australica_Contig_630_1_1, C_australica_Contig_17660_1_1, C_australica_Contig_1921_1_1, C_australica_Contig_11353_1_1, C_australica_Contig_10880_1_1, C_australica_Contig_171_17_1, C_australica_Contig_29_27_1, C_australica_Contig_1432_2_1, C_australica_Contig_17695_1_1, C_australica_Contig_3146_1_1, C_australica_Contig_2017_1_1, C_australica_Contig_2083_1_1, C_australica_Contig_1963_1_1, C_australica_Contig_1309_1_1, C_australica_Contig_1823_1_1, C_australica_Contig_21544_1_1, C_australica_Contig_1865_2_1, C_australica_Contig_613_7_1, C_australica_Contig_2759_1_1, C_australica_Contig_4301_1_1, C_australica_Contig_4418_1_1, C_australica_Contig_762_2_1, C_australica_Contig_2786_1_1, C_australica_Contig_6273_1_1, C_australica_Contig_2219_1_1, C_australica_Contig_1303_5_1, C_australica_Contig_3432_1_1, C_australica_Contig_8594_1_1, C_australica_Contig_3698_2_1, C_australica_Contig_1136_4_1, C_australica_Contig_703_1_1, C_australica_Contig_20814_1_1, C_australica_Contig_17286_1_1, C_australica_Contig_331_4_4, C_australica_Contig_4428_2_1